MapMan bin: RNA processing > pre-mRNA splicing > U2-type-intron-specific major spliceosome > U2 small nuclear ribonucleoprotein particle (snRNP) > splicing factor 3A complex > component SF3A1
Species: Brassica napus
Database: MapMan bin assignment (PLAZA 5.0)
Identifier: 16.2.1.2.3.1
Parent bin: RNA processing > pre-mRNA splicing > U2-type-intron-specific major spliceosome > U2 small nuclear ribonucleoprotein particle (snRNP) > splicing factor 3A complex

Genes assigned to this bin (4):
A06p10690 A08p31890 C05p12600 C08p16810
